Organism: Paracoccus sigandri. Proteins placed by automatic annotation (unreviewed entries).

Sub-pathway: L-tryptophan from chorismate
Step 1 of 5: anthranilate synthase (EC 4.1.3.27). Genes: trpE (D3P05_02125, A0A419ABU9)
  chorismate + L-glutamine = anthranilate + pyruvate + L-glutamate + H(+) [RHEA:21732]
Step 2 of 5: anthranilate phosphoribosyltransferase (EC 2.4.2.18). Genes: trpD (D3P05_24060, A0A418ZQ61)
  N-(5-phospho-beta-D-ribosyl)anthranilate + diphosphate = 5-phospho-alpha-D-ribose 1-diphosphate + anthranilate [RHEA:11768]
Step 3 of 5: phosphoribosylanthranilate isomerase (EC 5.3.1.24). Genes: trpF (D3P05_06920, A0A419A918)
  N-(5-phospho-beta-D-ribosyl)anthranilate = 1-(2-carboxyphenylamino)-1-deoxy-D-ribulose 5-phosphate [RHEA:21540]
Step 4 of 5: indole-3-glycerol-phosphate synthase (EC 4.1.1.48). Genes: trpC (D3P05_21920, A0A418ZUA4)
  1-(2-carboxyphenylamino)-1-deoxy-D-ribulose 5-phosphate + H(+) = (1S,2R)-1-C-(indol-3-yl)glycerol 3-phosphate + CO2 + H2O [RHEA:23476]
Step 5 of 5: tryptophan synthase (EC 4.2.1.20). Genes: trpA (D3P05_13470, A0A419A5D1), trpB (D3P05_06910, A0A419A8M8)
  (1S,2R)-1-C-(indol-3-yl)glycerol 3-phosphate + L-serine = D-glyceraldehyde 3-phosphate + L-tryptophan + H2O [RHEA:10532]

Pathway: L-tryptophan biosynthesis (amino-acid biosynthesis) in Paracoccus sigandri.
